Pyruvate metabolism - Streptomyces paludis
KEGG pathway spad00620
Organism: Streptomyces paludis (Prokaryotes > Bacteria > Actinomycetota > Streptomyces)
The steps and any description are KEGG's general ones. This genome's genes are matched to them by orthology.
Class: Metabolism > Carbohydrate metabolism

Pyruvate oxidation, pyruvate => acetyl-CoA (module M00307, complete in this genome):
1. Pyruvate + Thiamin diphosphate => 2-(alpha-Hydroxyethyl)thiamine diphosphate. Pyruvate + Thiamin diphosphate <=> 2-(alpha-Hydroxyethyl)thiamine diphosphate + CO2 (R00014, EC 1.2.4.1). Catalysed by pyruvate dehydrogenase E1 component: aceE (DVK44_06860), aceE (DVK44_07925).
2. 2-(alpha-Hydroxyethyl)thiamine diphosphate + Enzyme N6-(lipoyl)lysine <=> [Dihydrolipoyllysine-residue acetyltransferase] S-acetyldihydrolipoyllysine + Thiamin diphosphate (R03270, EC 1.2.4.1). Catalysed by pyruvate dehydrogenase E1 component: aceE.
3. [Dihydrolipoyllysine-residue acetyltransferase] S-acetyldihydrolipoyllysine <=> Acetyl-CoA + Enzyme N6-(dihydrolipoyl)lysine. Acetyl-CoA + Enzyme N6-(dihydrolipoyl)lysine <=> CoA + [Dihydrolipoyllysine-residue acetyltransferase] S-acetyldihydrolipoyllysine (R02569, EC 2.3.1.12). Catalysed by pyruvate dehydrogenase E2 component (dihydrolipoyllysine-residue acetyltransferase): sucB (DVK44_06850).
- Alternative to steps 1-3: Pyruvate => Acetyl-CoA. Pyruvate + CoA + NAD+ <=> Acetyl-CoA + CO2 + NADH + H+ (R00209, EC 1.2.1.104). Catalysed by pyruvate dehydrogenase E1 component: aceE; dihydrolipoyl dehydrogenase: lpdA (DVK44_33135), lpdA (DVK44_06845); pyruvate dehydrogenase E2 component (dihydrolipoyllysine-residue acetyltransferase): sucB. Alternatively: 2 Reduced ferredoxin + Acetyl-CoA + CO2 + 2 H+ <=> 2 Oxidized ferredoxin + Pyruvate + CoA (R01196, EC 1.2.7.11). Catalysed by 2-oxoglutarate/2-oxoacid ferredoxin oxidoreductase subunit alpha: DVK44_12315; 2-oxoglutarate/2-oxoacid ferredoxin oxidoreductase subunit beta: DVK44_12320.
4. Enzyme N6-(dihydrolipoyl)lysine <=> Enzyme N6-(lipoyl)lysine. Enzyme N6-(dihydrolipoyl)lysine + NAD+ <=> Enzyme N6-(lipoyl)lysine + NADH + H+ (R07618, EC 1.8.1.4). Catalysed by dihydrolipoyl dehydrogenase: lpdA.

Phosphate acetyltransferase-acetate kinase pathway, acetyl-CoA => acetate (module M00579, complete in this genome):
1. Acetyl-CoA <=> Acetyl phosphate. Acetyl-CoA + Orthophosphate <=> CoA + Acetyl phosphate (R00230, EC 2.3.1.8). Catalysed by phosphate acetyltransferase: DVK44_24805.
2. Acetyl phosphate <=> Acetate. ATP + Acetate <=> ADP + Acetyl phosphate (R00315, EC 2.7.2.1). Catalysed by acetate kinase: DVK44_24800.

CAM (Crassulacean acid metabolism), dark (module M00168, complete in this genome):
1. Phosphoenolpyruvate + CO2 => Oxaloacetate. Orthophosphate + Oxaloacetate <=> H2O + Phosphoenolpyruvate + CO2 (R00345, EC 4.1.1.31). Catalysed by phosphoenolpyruvate carboxylase: DVK44_20900.
2. Oxaloacetate <=> (S)-Malate. (S)-Malate + NAD+ <=> Oxaloacetate + NADH + H+ (R00342, EC 1.1.1.37). Catalysed by malate dehydrogenase: DVK44_21545.

Further reactions:
- Pyruvate <=> Phosphoenolpyruvate. ATP + Pyruvate + Orthophosphate <=> AMP + Phosphoenolpyruvate + Diphosphate (R00206, EC 2.7.9.1). Catalysed by pyruvate, orthophosphate dikinase: DVK44_08520, DVK44_17360.
- Phosphoenolpyruvate => Pyruvate. ATP + Pyruvate <=> ADP + Phosphoenolpyruvate (R00200, EC 2.7.1.40). Catalysed by pyruvate kinase: pyk (DVK44_05950), pyk (DVK44_24795).
- Acetyl phosphate => Acetate. Acetyl phosphate + H2O <=> Acetate + Orthophosphate (R00317, EC 3.6.1.7). Catalysed by acylphosphatase: DVK44_25860.
- Acetate <=> Acetyl adenylate. ATP + Acetate <=> Diphosphate + Acetyl adenylate (R00316, EC 6.2.1.1). Catalysed by acetyl-CoA synthetase: DVK44_32190, acs (DVK44_13970).
- Acetyl adenylate <=> Acetyl-CoA. Acetyl adenylate + CoA <=> AMP + Acetyl-CoA (R00236, EC 6.2.1.1). Catalysed by acetyl-CoA synthetase: DVK44_32190, acs.
- Acetyl-CoA => Acetoacetyl-CoA. 2 Acetyl-CoA <=> CoA + Acetoacetyl-CoA (R00238, EC 2.3.1.9). Catalysed by acetyl-CoA C-acetyltransferase: DVK44_30710, DVK44_21245, DVK44_24655.
- Acetyl-CoA => (S)-Malate. (S)-Malate + CoA <=> Acetyl-CoA + H2O + Glyoxylate (R00472, EC 2.3.3.9). Catalysed by malate synthase: DVK44_29165.
- (S)-Malate <=> Pyruvate. (S)-Malate + NAD+ <=> Pyruvate + CO2 + NADH + H+ (R00214, EC 1.1.1.38). Catalysed by malate dehydrogenase (oxaloacetate-decarboxylating): DVK44_10810, DVK44_23960.
- Pyruvate => Acetate. Pyruvate + Ubiquinone + H2O <=> Acetate + Ubiquinol + CO2 (R03145, EC 1.2.5.1). Catalysed by pyruvate dehydrogenase (quinone): DVK44_28925.
- Acetyl-CoA => Malonyl-CoA. ATP + Acetyl-CoA + HCO3- <=> ADP + Orthophosphate + Malonyl-CoA (R00742, EC 6.4.1.2). Catalysed by acetyl-CoA/propionyl-CoA/long-chain acyl-CoA carboxylase, biotin carboxylase, biotin carboxyl carrier protein: DVK44_22315.
- Acetyl-CoA => alpha-Isopropylmalate. alpha-Isopropylmalate + CoA <=> Acetyl-CoA + 3-Methyl-2-oxobutanoic acid + H2O (R01213, EC 2.3.3.13). Catalysed by 2-isopropylmalate synthase: DVK44_02780, leuA (DVK44_08725), DVK44_25615.
- Phosphoenolpyruvate => Pyruvate. Nucleoside triphosphate + Pyruvate <=> NDP + Phosphoenolpyruvate (R02320, EC 2.7.1.40). Catalysed by pyruvate kinase: pyk.
- Oxaloacetate <=> Phosphoenolpyruvate. GTP + Oxaloacetate <=> GDP + Phosphoenolpyruvate + CO2 (R00431, EC 4.1.1.32). Catalysed by phosphoenolpyruvate carboxykinase (GTP): DVK44_22730.
- Oxaloacetate <=> Phosphoenolpyruvate. ITP + Oxaloacetate <=> IDP + Phosphoenolpyruvate + CO2 (R00726, EC 4.1.1.32). Catalysed by phosphoenolpyruvate carboxykinase (GTP): DVK44_22730.
- (S)-Malate <=> Fumarate. (S)-Malate <=> Fumarate + H2O (R01082, EC 4.2.1.2). Catalysed by fumarate hydratase, class I: DVK44_22965; fumarate hydratase, class II: DVK44_22960.
- Ethanol <=> Acetaldehyde. Ethanol + NADP+ <=> Acetaldehyde + NADPH + H+ (R00746, EC 1.1.1.2). Catalysed by alcohol dehydrogenase (NADP+): DVK44_33480, DVK44_16475.
- Acetaldehyde <=> Acetate. Acetaldehyde + NAD+ + H2O <=> Acetate + NADH + H+ (R00710, EC 1.2.1.3). Catalysed by aldehyde dehydrogenase (NAD+): DVK44_13440, DVK44_22240.
- Acetaldehyde <=> Acetate. Acetaldehyde + NADP+ + H2O <=> Acetate + NADPH + H+ (R00711, EC 1.2.1.-). Catalysed by aldehyde dehydrogenase: DVK44_34715.
- Ethanol <=> Acetaldehyde. Ethanol + NAD+ <=> Acetaldehyde + NADH + H+ (R00754, EC 1.1.1.1). Catalysed by S-(hydroxymethyl)glutathione dehydrogenase / alcohol dehydrogenase: DVK44_31225; alcohol dehydrogenase, propanol-preferring: DVK44_31365.
- (R)-S-Lactoylglutathione => (R)-Lactate. (R)-S-Lactoylglutathione + H2O <=> Glutathione + (R)-Lactate (R01736, EC 3.1.2.6). Catalysed by hydroxyacylglutathione hydrolase: DVK44_03380.

Compounds on the reference map, across all species:
Pyruvate; Acetyl-CoA; Acetate; Oxaloacetate; Succinate; Formate; Thiamin diphosphate; Phosphoenolpyruvate; Malonyl-CoA; Acetaldehyde; Fumarate; (S)-Malate; (S)-Lactate; Acetyl phosphate; (R)-Lactate; Acetoacetyl-CoA; (S)-Lactaldehyde; Ethanol; Methylglyoxal; (R)-Lactaldehyde; (R)-2-Hydroxybutane-1,2,4-tricarboxylate; (R)-2-Ethylmalate; alpha-Isopropylmalate; Acetylenedicarboxylate; (R)-S-Lactoylglutathione; 2-Hydroxyethylenedicarboxylate; 2-(alpha-Hydroxyethyl)thiamine diphosphate; Acetyl adenylate; 2-Propylmalate; Enzyme N6-(lipoyl)lysine; Enzyme N6-(dihydrolipoyl)lysine; [Dihydrolipoyllysine-residue acetyltransferase] S-acetyldihydrolipoyllysine

Modules complete in this genome:
- Phosphate acetyltransferase-acetate kinase pathway, acetyl-CoA => acetate (M00579)
- CAM (Crassulacean acid metabolism), dark (M00168)
- Pyruvate oxidation, pyruvate => acetyl-CoA (M00307)

Related pathways:
- Glycolysis / Gluconeogenesis; Citrate cycle (TCA cycle); Fatty acid biosynthesis; Alanine, aspartate and glutamate metabolism; Glycine, serine and threonine metabolism; Valine, leucine and isoleucine biosynthesis; Lysine biosynthesis; Glyoxylate and dicarboxylate metabolism; Propanoate metabolism; Butanoate metabolism; Nicotinate and nicotinamide metabolism; Biosynthesis of enediyne antibiotics
